MapMan bin: Lipid metabolism > glycerolipid biosynthesis > phosphatidylethanolamine > mitochondrial phosphatidylserine decarboxylation pathway > membrane juxtaposition-dependent route
Species: Cardamine hirsuta
Database: MapMan bin assignment (PLAZA 5.0)
Identifier: 5.2.4.3.2
Parent bin: Lipid metabolism > glycerolipid biosynthesis > phosphatidylethanolamine > mitochondrial phosphatidylserine decarboxylation pathway
Child terms with annotated genes: Lipid metabolism > glycerolipid biosynthesis > phosphatidylethanolamine > mitochondrial phosphatidylserine decarboxylation pathway > membrane juxtaposition-dependent route > MICOS complex (4)

Lipid metabolism > glycerolipid biosynthesis > phosphatidylethanolamine > mitochondrial phosphatidylserine decarboxylation pathway > membrane juxtaposition-dependent route > MICOS complex (4):
- CARHR022880
- CARHR065020
- CARHR200820
- CARHR247030
